Purine salvage in Tunicatimonas pelagia NBRC 107804

Genome GCF_030506325.1 (Bacteroidota); 3 of 5 orthologous groups present.

- XapA, Purine nucleoside phosphorylase (COG0005; EC 2.4.2.1): P0M28_RS03730 (WP_302208156.1, 272 aa)
  (1) a purine D-ribonucleoside + phosphate = a purine nucleobase + alpha-D-ribose 1-phosphate. (2) a purine 2'-deoxy-D-ribonucleoside + phosphate = a purine nucleobase + 2-deoxy-alpha-D-ribose 1-phosphate
- Apt, Adenine/guanine phosphoribosyltransferases (COG0503; EC 2.4.2.7): P0M28_RS29760 (WP_302207155.1, 170 aa)
  AMP + diphosphate = 5-phospho-alpha-D-ribose 1-diphosphate + adenine
- HptA, Hypoxanthine-guanine phosphoribosyltransferase (COG0634; EC 2.4.2.8): P0M28_RS26140 (WP_302206403.1, 177 aa)
  IMP + diphosphate = hypoxanthine + 5-phospho-alpha-D-ribose 1-diphosphate
Not found in this genome: DeoD (COG0813), Hpt1 (COG2236)
